Organism: Mus musculus
Source: Rat Genome Database disease ontology annotations
Evidence codes: ISO sequence orthology

Genes annotated directly (2):
- Arfgef1 (ARF guanine nucleotide exchange factor 1): ISO from ClinVar PMID:25741868
- Sptbn1 (spectrin beta, non-erythrocytic 1): ISO from OMIM; ISO from ClinVar PMID:25741868

Disease: DEVELOPMENTAL DELAY, IMPAIRED SPEECH, AND BEHAVIORAL ABNORMALITIES
This disease is characterized by global developmental delay apparent from early childhood with intellectual disability.
Identifier: DOID:9000526
Synonyms: DDISBA; SPTBN1-RELATED CONDITION
Parent terms: is a intellectual disability; is a Developmental Disabilities; is a speech disorder
